A KEGG organism pathway
Organism: Thermomonas carbonis (Prokaryotes > Bacteria > other Gammaproteobacteria > Thermomonas)
Genes are placed on KEGG's reference pathway by orthology. The organism may not use every step.

Genes:
* rpoD (H9L16_06330): RNA polymerase sigma factor RpoD [K03086]
* H9L16_01455: RNA polymerase factor sigma-54 [K03092]

The pathway described above: Flagellar assembly - Thermomonas carbonis
KEGG pathway tcn02040
Class: Cellular Processes > Cell motility
